AGORA2 Pyramidobacter piscolens W5455: Pyruvate metabolism
Organism: Pyramidobacter piscolens W5455
12 reactions and 14 genes.
Reactions are grouped by the subsystem they have in other AGORA2 strains.

1. acetate kinase (ACKr), EC 2.7.2.1
   Acetate + ATP <-> Acetyl phosphate + ADP  (cytoplasm)
   Genes: g.1034.peg.94

2. phosphotransacetylase (PTAr), EC 2.3.1.8
   Acetyl-CoA + phosphate <-> Acetyl phosphate + CoA  (cytoplasm)

3. alcohol dehydrogenase (glycerol) (ALCD19), EC 1.1.1.1
   D-Glyceraldehyde + H+ + NADH <-> Glycerol + NAD+  (cytoplasm)
   Genes: g.1034.peg.2176 or g.1034.peg.1936

4. alcohol dehydrogenase (butanol) (ALCD4), EC 1.1.1.-
   butanol + NAD+ <-> Butanal + H+ + NADH  (cytoplasm)
   Genes: g.1034.peg.313 and unknown gene

5. S lactate acetaldehyde lyase formate forming (LACL)
   L-lactate -> Acetaldehyde + Formate  (cytoplasm)
   Genes: g.1034.peg.2103

6. Malic Enzyme (NADP) (ME2), EC 1.1.1.40
   L-malate + NADP+ -> CO2 + NADPH + Pyruvate  (cytoplasm)
   Genes: g.1034.peg.1872

7. pyruvate formate lyase (PFL), EC 2.3.1.54
   CoA + Pyruvate -> Acetyl-CoA + Formate  (cytoplasm)
   Genes: g.1034.peg.428 or g.1034.peg.178

8. Acetyl-CoA:carbon-dioxide ligase (ADP-forming) (ACCOACL), EC 6.4.1.2
   Acetyl-CoA + Carboxybiotin-carboxyl-carrier protein -> Holocarboxylase (biotin covalent bound to Lys residue of apoC) + Malonyl-CoA  (cytoplasm)
   Genes: g.1034.peg.546 and g.1034.peg.546

9. Pyruvate-flavodoxin oxidoreductase (EC 1.2.7.-) (POR4), EC 1.2.7.1
   Acetyl-CoA + CO2 + Reduced ferredoxin <-> CoA + Oxidized ferredoxin + H+ + Pyruvate  (cytoplasm)
   Genes: g.1034.peg.2373 or g.1034.peg.1266

10. Pyrophosphate:acetate phosphotransferase (PPIACPT)
   Acetate + Diphosphate -> Acetyl phosphate + phosphate  (cytoplasm)
   Genes: g.1034.peg.1662

11. Hydroxyacylglutathione Hydrolase (GLYOX), EC 3.1.2.6
   H2O + (R)-S-lactoylglutathionate(1-) -> Reduced glutathione + H+ + D-lactate  (cytoplasm)
   Genes: g.1034.peg.467

12. Lactoylglutathione Lyase (LGTHL), EC 4.4.1.5
   Reduced glutathione + methylglyoxal -> (R)-S-lactoylglutathionate(1-)  (cytoplasm)
   Genes: g.1034.peg.2418

Genes: g.1034.peg.546, g.1034.peg.94, g.1034.peg.2176, g.1034.peg.1936, g.1034.peg.313, g.1034.peg.467, g.1034.peg.2103, g.1034.peg.2418, g.1034.peg.1872, g.1034.peg.428, g.1034.peg.178, g.1034.peg.2373, g.1034.peg.1266, g.1034.peg.1662